Wnt signaling pathway - Bos javanicus (banteng)
KEGG pathway bjv04310
Organism: Bos javanicus (banteng) (Eukaryotes > Animals > Mammals > Artiodactyla)
Projected from a reference pathway through KEGG orthologs, so not all of it need apply to this organism.
Only part of this genome's gene assignments is listed here.
Class: Environmental Information Processing > Signal transduction

## Interactions and regulation (reference wiring, genes placed by orthology)
  Key: -> activation, -| inhibition, => induced expression, =| repressed expression, --- binding, -+- dissociation, ..> indirect effect, -/- lost interaction, ... state change.
  RSPO1 group (RSPO1, RSPO2, RSPO3, RSPO4) is linked to LGR4/LGR5/LGR6 (relation type not given)
  RSPO1 group -| RNF43; ZNRF3
  ZNRF3 -| FZD2 group (FZD2, FZD3, FZD4, FZD5, FZD8, FZD6, FZD7, FZD1, FZD10, FZD9)
  FZD2 group ..> DVL1/DVL2/DVL3
  DVL1/DVL2/DVL3 -| GSK3B
  DVL1/DVL2/DVL3 --- CSNK2B
  GSK3B --- FRAT2
  GSK3B -| CTNNB1 (phosphorylation)
  FRAT2 --- DVL1/DVL2/DVL3
  CTNNB1 -> TCF7
  TCF7 => MYC; JUN; CCND1/CCND2/133227577 [CCND2]; PPARD
  RNF43 -| FZD2 group
  PORCN/133230301 [PORCN] -> WNT2B group (WNT2B, WNT2, WNT4, WNT5A, WNT5B, WNT6, WNT10A, WNT10B, WNT11, WNT16, WNT1)
  WNT2B group -> FZD2 group; LRP5/LRP6
  LRP5/LRP6 --- FZD2 group
  NOTUM -| WNT2B group
  SFRP1 group (SFRP1, SFRP2, FRZB, SFRP4) -| WNT2B group; FZD2 group
  AXIN1/AXIN2 --- DVL1/DVL2/DVL3; GSK3B; APC2/APC; CTNNB1
  APC2/APC --- CTNNB1; DVL1/DVL2/DVL3
  PRKACB/PRKACA --- PSEN1
  PRKACB/PRKACA -| GSK3B
  PRKACB/PRKACA phosphorylates CTNNB1
  PSEN1 -> CTNNB1
  LZTS2 -| CTNNB1
  MAP3K7 phosphorylates NLK
  NLK -| TCF7 (phosphorylation)
  SMAD4 -> TCF7
  CREBBP/EP300 --- TCF7
  DKK1/DKK4/DKK2 -| LRP5/LRP6
  SOST -| LRP5/LRP6
  BAMBI -> LRP5/LRP6; FZD2 group (binding/association)
  BAMBI -> DVL1/DVL2/DVL3
  APCDD1/APCDD1L -| WNT2B group; LRP5/LRP6
  NKD1/NKD2 -> DVL1/DVL2/DVL3
  NKD1/NKD2 -| DVL1/DVL2/DVL3
  DVL1/DVL2/DVL3 ..> RAC2
  DVL1/DVL2/DVL3 --- VANGL2/VANGL1; PRICKLE2 group (PRICKLE2, PRICKLE4, PRICKLE3, PRICKLE1)
  PRICKLE2 group --- VANGL2/VANGL1
  RAC2 -> MAPK8/MAPK10/MAPK9
  SENP2 -| DVL1/DVL2/DVL3
  FBXW11/BTRC ubiquitinates CTNNB1
  CTNNBIP1 -| CTNNB1
  SOX17 -| TCF7
  CTBP2/CTBP1 -| TCF7
  TLE7 group (TLE7, TLE2, TLE6, TLE4, TLE3, 133252737 [GRO]) -| TCF7
  CTNND2 -| TCF7
  RHOA ..> MAPK8/MAPK10/MAPK9
  RHOA -+- DAAM2/DAAM1
  RHOA -> ROCK2
  DAAM2/DAAM1 --- DVL1/DVL2/DVL3
  WNT11 -> FZD2 group
  FZD2 group --- GPC4; ROR1/ROR2; RYK
  INVS --- DVL1/DVL2/DVL3
  WNT5A/WNT5B -> FZD2 group
  FZD2 group ..> PLCB3 group (PLCB3, PLCB2, PLCB1, PLCB4)
  PLCB3 group is linked to CAMK2G group (CAMK2G, CAMK2B, CAMK2D, CAMK2A), PPP3CB group (PPP3CB, PPP3CA, PPP3CC, PPP3R2, PPP3R1) and PRKCA/PRKCB/PRKCG via Calcium cation
  PPP3CB group dephosphorylates NFATC1 group (NFATC1, NFATC2, NFATC3, NFATC4)

## Genes
  133230301: O-palmitoleoyl transferase [K00181; EC 2.3.1.250]
  PORCN (133243283): O-palmitoleoyl transferase [K00181; EC 2.3.1.250]
  WNT2B (133244096): wingless-type MMTV integration site family, member 2 [K00182]
  WNT2 (133246085): wingless-type MMTV integration site family, member 2 [K00182]
  WNT4 (133233807): wingless-type MMTV integration site family, member 4 [K00408]
  WNT5A (133235297): wingless-type MMTV integration site family, member 5 [K00444]
  WNT5B (133248330): wingless-type MMTV integration site family, member 5 [K00444]
  WNT6 (133229041): wingless-type MMTV integration site family, member 6 [K00445]
  WNT10A (133229034): wingless-type MMTV integration site family, member 10 [K01357]
  WNT10B (133247447): wingless-type MMTV integration site family, member 10 [K01357]
  WNT11 (133226876): wingless-type MMTV integration site family, member 11 [K01384]
  WNT16 (133246348): wingless-type MMTV integration site family, member 16 [K01558]
  APC2 (133251203): adenomatosis polyposis coli protein [K02085]
  APC (133255512): adenomatosis polyposis coli protein [K02085]
  CTNNB1 (133235098): catenin beta 1 [K02105]
  AXIN1 (133238017): axin 1 [K02157]
  DKK1 (133239112): dickkopf 1/2/4 [K02165]
  DKK4 (133240054): dickkopf 1/2/4 [K02165]
  DKK2 (133249284): dickkopf 1/2/4 [K02165]
  SFRP1 (133240033): secreted frizzled-related protein 1 [K02166]
  SFRP2 (133228494): secreted frizzled-related protein 2 [K02176]
  SFRP4 (133246070): secreted frizzled-related protein 4 [K02185]
  FZD2 (133232550): frizzled 2 [K02235]
  FZD3 (133252443): frizzled 3 [K02329]
  DVL1 (133227937): segment polarity protein dishevelled [K02353]
  DVL2 (133232041): segment polarity protein dishevelled [K02353]
  DVL3 (133246167): segment polarity protein dishevelled [K02353]
  FZD4 (133241028): frizzled 4 [K02354]
  FZD5 (133227871): frizzled 5/8 [K02375]
  FZD8 (133259069): frizzled 5/8 [K02375]
  FZD6 (133260647): frizzled 6 [K02376]
  FZD7 (133227272): frizzled 1/7 [K02432]
  FZD1 (133245807): frizzled 1/7 [K02432]
  TCF7 (133251270): transcription factor 7 [K02620]
  PRKCA (133232989): classical protein kinase C alpha type [K02677; EC 2.7.11.13]
  FZD10 (133228732): frizzled 9/10 [K02842]
  FZD9 (133238615): frizzled 9/10 [K02842]
  LRP5 (133241562): low density lipoprotein receptor-related protein 5/6 [K03068]
  LRP6 (133248091): low density lipoprotein receptor-related protein 5/6 [K03068]
  GSK3B (133237455): glycogen synthase kinase 3 beta [K03083; EC 2.7.11.26]
  FRAT2 (133239237): frequently rearranged in advanced T-cell lymphomas 2 [K03096]
  CSNK2B (133236900): casein kinase II subunit beta [K03115]
  WNT1 (133247450): wingless-type MMTV integration site family, member 1 [K03209]
  NKD1 (133230155): naked cuticle [K03213]
  NKD2 (133233804): naked cuticle [K03213]
  SENP2 (133245876): sentrin-specific protease 2 (axin associating molecule) [K03345; EC 3.4.22.68]
  CUL1 (133246598): cullin 1 [K03347]
  133246788: cullin 1 [K03347]
  FBXW11 (133233420): F-box and WD-40 domain protein 1/11 [K03362]
  BTRC (133239310): F-box and WD-40 domain protein 1/11 [K03362]
  LGR5 (133247116): leucine-rich repeat-containing G protein-coupled receptor 5 [K04308]
  LGR4 (133226905): leucine-rich repeat-containing G protein-coupled receptor 4 [K04309]
  PRKACB (133244383): protein kinase A [K04345; EC 2.7.11.11]
  PRKACA (133250541): protein kinase A [K04345; EC 2.7.11.11]
  PPP3CB (133240473): serine/threonine-protein phosphatase 2B catalytic subunit [K04348; EC 3.1.3.16]
  PPP3CA (133249319): serine/threonine-protein phosphatase 2B catalytic subunit [K04348; EC 3.1.3.16]
  PPP3CC (133253335): serine/threonine-protein phosphatase 2B catalytic subunit [K04348; EC 3.1.3.16]
  MYC (133260342): Myc proto-oncogene protein [K04377]
  AXIN2 (133232984): axin 2 [K04385]
  MAP3K7 (133253948): mitogen-activated protein kinase kinase kinase 7 [K04427; EC 2.7.11.25]
  MAPK8 (133240572): mitogen-activated protein kinase 8/9/10 (c-Jun N-terminal kinase) [K04440; EC 2.7.11.24]
  MAPK10 (133249809): mitogen-activated protein kinase 8/9/10 (c-Jun N-terminal kinase) [K04440; EC 2.7.11.24]
  MAPK9 (133250268): mitogen-activated protein kinase 8/9/10 (c-Jun N-terminal kinase) [K04440; EC 2.7.11.24]
  NFATC1 (133237428): nuclear factor of activated T-cells, cytoplasmic 1 [K04446]
  JUN (133244514): transcription factor AP-1 [K04448]
  TP53 (133231389): tumor protein p53 [K04451]
  NLK (133231848): nemo like kinase [K04468; EC 2.7.11.24]
  CTNNBIP1 (133227814): beta-catenin-interacting protein 1 (inhibitor of beta-catenin and Tcf-4) [K04493]
  SOX17 (133260429): transcription factor SOX17 (SOX group F) [K04495]
  CTBP2 (133239535): C-terminal binding protein [K04496; EC 1.1.1.428]
  CTBP1 (133249949): C-terminal binding protein [K04496; EC 1.1.1.428]
  TLE7 (133230401): groucho [K04497]
  TLE2 (133250904): groucho [K04497]
  TLE6 (133250906): groucho [K04497]
  TLE4 (133252732): groucho [K04497]
  133252737: groucho [K04497]
  TLE3 (133255705): groucho [K04497]
  CREBBP (133238183): E1A/CREB-binding protein [K04498; EC 2.3.1.48]
  EP300 (133248436): E1A/CREB-binding protein [K04498; EC 2.3.1.48]
  SMAD4 (133237750): mothers against decapentaplegic homolog 4 [K04501]
  CCND1 (133241580): G1/S-specific cyclin-D1 [K04503]
  PPARD (133236839): peroxisome proliferator-activated receptor delta [K04504]
  PSEN1 (133254934): presenilin 1 [K04505; EC 3.4.23.-]
  CACYBP (133227319): calcyclin binding protein [K04507]
  VANGL2 (133238419): vang-like [K04510]
  VANGL1 (133243373): vang-like [K04510]
  PRICKLE2 (133235250): prickle [K04511]
  PRICKLE4 (133236257): prickle [K04511]
  PRICKLE3 (133243311): prickle [K04511]
  PRICKLE1 (133247511): prickle [K04511]
  DAAM2 (133236216): dishevelled associated activator of morphogenesis [K04512]
  DAAM1 (133254770): dishevelled associated activator of morphogenesis [K04512]
  RHOA (133235749): Ras homolog gene family, member A [K04513]
  CAMK2G (133240489): calcium/calmodulin-dependent protein kinase (CaM kinase) II [K04515; EC 2.7.11.17]
  CAMK2B (133246298): calcium/calmodulin-dependent protein kinase (CaM kinase) II [K04515; EC 2.7.11.17]
  CAMK2D (133249236): calcium/calmodulin-dependent protein kinase (CaM kinase) II [K04515; EC 2.7.11.17]
  CAMK2A (133251484): calcium/calmodulin-dependent protein kinase (CaM kinase) II [K04515; EC 2.7.11.17]
  CELSR1 (133248533): cadherin EGF LAG seven-pass G-type receptor 1 [K04600]
  CELSR2 (133244161): cadherin EGF LAG seven-pass G-type receptor 2 [K04601]
  CELSR3 (133235411): cadherin EGF LAG seven-pass G-type receptor 3 [K04602]
  ROR1 (133244480): receptor tyrosine kinase-like orphan receptor 1 [K05122; EC 2.7.10.1]
  ROR2 (133253061): receptor tyrosine kinase-like orphan receptor 2 [K05123; EC 2.7.10.1]
  RYK (133249985): RYK receptor-like tyrosine kinase [K05128; EC 2.7.10.1]
  PLCB3 (133241372): phosphatidylinositol phospholipase C, beta [K05858; EC 3.1.4.11]
  PLCB2 (133256051): phosphatidylinositol phospholipase C, beta [K05858; EC 3.1.4.11]
  PLCB1 (133258896): phosphatidylinositol phospholipase C, beta [K05858; EC 3.1.4.11]
  PLCB4 (133258898): phosphatidylinositol phospholipase C, beta [K05858; EC 3.1.4.11]
  PPP3R2 (133253092): serine/threonine-protein phosphatase 2B regulatory subunit [K06268]
  PPP3R1 (133257231): serine/threonine-protein phosphatase 2B regulatory subunit [K06268]
  RAC2 (133247934): Ras-related C3 botulinum toxin substrate 2 [K07860]
  GPC4 (133242248): glypican 4 [K08110]
  LGR6 (133227327): leucine-rich repeat-containing G protein-coupled receptor 6 [K08399]
  133227577: G1/S-specific cyclin-D2 [K10151]
  CCND2 (133248290): G1/S-specific cyclin-D2 [K10151]
  BAMBI (133259141): BMP and activin membrane-bound inhibitor [K10162]
  RNF43 (133231683): E3 ubiquitin-protein ligase RNF43 [K15694; EC 2.3.2.27]
  ZNRF3 (133229040): E3 ubiquitin-protein ligase ZNRF3 [K16273; EC 2.3.2.27]
  SOST (133232520): sclerostin [K16834]
  NFATC2 (133259904): nuclear factor of activated T-cells, cytoplasmic 2 isoform X1 [K17332]
  NFATC3 (133230336): nuclear factor of activated T-cells, cytoplasmic 3 [K17333]
  NFATC4 (133255753): nuclear factor of activated T-cells, cytoplasmic 4 [K17334]
  ROCK2 (133257436): Rho-associated protein kinase 2 [K17388; EC 2.7.11.39]
  RSPO1 (133244822): R-spondin 1 [K19471]
  INVS (133252839): inversin [K19626]
  PRKCB (133238399): classical protein kinase C beta type [K19662; EC 2.7.11.13]
  PRKCG (133231035): classical protein kinase C gamma type [K19663; EC 2.7.11.13]
  NOTUM (133232735): O-palmitoleoyl-L-serine hydrolase [K19882; EC 3.1.1.98]
  ANKRD6 (133253956): ankyrin repeat domain-containing protein 6 [K21435]
  CCN4 (133260320): CCN family member 4 [K22471]
  RSPO2 (133260626): R-spondin 2 [K23097]
  RSPO3 (133253742): R-spondin 3 [K23098]
  RSPO4 (133259529): R-spondin 4 [K23099]
  CBY1 (133248391): protein chibby 1 [K23402]
  CTNND2 (133233748): catenin delta-2 [K23491]
  SMAD3 (133255670): mothers against decapentaplegic homolog 3 [K23605]
  FRZB (133257534): secreted frizzled-related protein 3 [K25481]
  CCDC88C (133234490): protein Daple [K25811]
  APCDD1 (133237652): protein APCDD1 [K25812]
  APCDD1L (133259476): protein APCDD1 [K25812]
  LZTS2 (133239301): leucine zipper putative tumor suppressor 2 [K26471]
